# Vancomycin resistance - Curtobacterium sp. BH-2-1-1
KEGG pathway cub01502
Organism: Curtobacterium sp. BH-2-1-1 (Prokaryotes > Bacteria > Actinomycetota > Curtobacterium)
Genes are placed on KEGG's reference pathway by orthology. The organism may not use every step.
Class: Human Diseases > Drug resistance: antimicrobial

Genes:
- BJK06_01510: D-alanine--D-alanine ligase A [K01921; EC 6.3.2.4]
- BJK06_08150: D-alanine--D-alanine ligase [K01921; EC 6.3.2.4]
- BJK06_17730: hypothetical protein [K01921; EC 6.3.2.4]
- BJK06_09610: alanine racemase [K01775; EC 5.1.1.1]
- BJK06_09615: alanine racemase [K01775; EC 5.1.1.1]
- BJK06_17725: alanine racemase [K01775; EC 5.1.1.1]
- BJK06_15560: UDP-N-acetylmuramoylalanyl-D-glutamate--2,6-diaminopimelate ligase [K01929; EC 6.3.2.10]
- BJK06_15565: phospho-N-acetylmuramoyl-pentapeptide-transferase [K01000; EC 2.7.8.13]
- BJK06_15580: undecaprenyldiphospho-muramoylpentapeptide beta-N-acetylglucosaminyltransferase [K02563; EC 2.4.1.227]
- BJK06_08570: hypothetical protein [K18353]
